A KEGG organism pathway
Organism: Phytobacter sp. MRY16-398 (Prokaryotes > Bacteria > Enterobacteria > Phytobacter)
Genes are placed on KEGG's reference pathway by orthology. The organism may not use every step.

Reaction sequence 1
Step 1: L-Valine <=> 3-Methyl-2-oxobutanoic acid. L-Valine + 2-Oxoglutarate <=> 3-Methyl-2-oxobutanoic acid + L-Glutamate (R01214, EC 2.6.1.42). Catalysed by branched-chain amino acid aminotransferase: ilvE (MRY16398_54730).
Step 2: 3-Methyl-2-oxobutanoic acid => 2-Dehydropantoate. 5,10-Methylenetetrahydrofolate + 3-Methyl-2-oxobutanoic acid + H2O <=> Tetrahydrofolate + 2-Dehydropantoate (R01226, EC 2.1.2.11). Catalysed by 3-methyl-2-oxobutanoate hydroxymethyltransferase: panB (MRY16398_46550).
Step 3: 2-Dehydropantoate <=> (R)-Pantoate. (R)-Pantoate + NADP+ <=> 2-Dehydropantoate + NADPH + H+ (R02472, EC 1.1.1.169). Catalysed by 2-dehydropantoate 2-reductase: MRY16398_44180, MRY16398_32240.
Step 4: New starting compound: L-Aspartate => beta-Alanine. L-Aspartate <=> beta-Alanine + CO2 (R00489, EC 4.1.1.11). Catalysed by aspartate 1-decarboxylase: panD (MRY16398_46570).
Step 5: (R)-Pantoate + beta-Alanine => Pantothenate. ATP + (R)-Pantoate + beta-Alanine <=> AMP + Diphosphate + Pantothenate (R02473, EC 6.3.2.1). Catalysed by pantoate--beta-alanine ligase: panC (MRY16398_46560).

Reaction sequence 2
Step 1: Pantothenate => D-4'-Phosphopantothenate. ATP + Pantothenate <=> ADP + D-4'-Phosphopantothenate (R03018, EC 2.7.1.33). Catalysed by type I pantothenate kinase: coaA (MRY16398_53880).
Step 2: D-4'-Phosphopantothenate => (R)-4'-Phosphopantothenoyl-L-cysteine. CTP + D-4'-Phosphopantothenate + L-Cysteine <=> CMP + Diphosphate + (R)-4'-Phosphopantothenoyl-L-cysteine (R04231, EC 6.3.2.5). Catalysed by phosphopantothenoylcysteine decarboxylase / phosphopantothenate---cysteine ligase: MRY16398_01140.
Step 3: (R)-4'-Phosphopantothenoyl-L-cysteine => Pantetheine 4'-phosphate. (R)-4'-Phosphopantothenoyl-L-cysteine <=> Pantetheine 4'-phosphate + CO2 (R03269, EC 4.1.1.36). Catalysed by phosphopantothenoylcysteine decarboxylase / phosphopantothenate---cysteine ligase: MRY16398_01140.
Step 4: Pantetheine 4'-phosphate <=> Dephospho-CoA. ATP + Pantetheine 4'-phosphate <=> Diphosphate + Dephospho-CoA (R03035, EC 2.7.7.3). Catalysed by pantetheine-phosphate adenylyltransferase: coaD (MRY16398_01190).
Step 5: Dephospho-CoA => CoA. ATP + Dephospho-CoA <=> ADP + CoA (R00130, EC 2.7.1.24). Catalysed by dephospho-CoA kinase: coaE (MRY16398_47160).

Reaction sequence 3
Step 1: Uracil <=> 5,6-Dihydrouracil. 5,6-Dihydrouracil + NAD+ <=> Uracil + NADH + H+ (R00977, EC 1.3.1.1). Catalysed by dihydropyrimidine dehydrogenase (NAD+) subunit PreT: gltB2 (MRY16398_42170); dihydropyrimidine dehydrogenase (NAD+) subunit PreA: MRY16398_42180.
Step 2: 5,6-Dihydrouracil => 3-Ureidopropionate. 5,6-Dihydrouracil + H2O <=> 3-Ureidopropionate (R02269, EC 3.5.2.2). Catalysed by dihydropyrimidinase: dht (MRY16398_42190).
Step 3: 3-Ureidopropionate => beta-Alanine. 3-Ureidopropionate + H2O <=> beta-Alanine + CO2 + Ammonia (R00905, EC 3.5.1.6). Catalysed by beta-ureidopropionase / N-carbamoyl-L-amino-acid hydrolase: MRY16398_42200, MRY16398_28700, MRY16398_37990.
Step 4: New starting compound: Thymine => (R)-5,6-Dihydrothymine. (R)-5,6-Dihydrothymine + NAD+ <=> Thymine + NADH + H+ (R11026, EC 1.3.1.1). Catalysed by dihydropyrimidine dehydrogenase (NAD+) subunit PreT: gltB2; dihydropyrimidine dehydrogenase (NAD+) subunit PreA: MRY16398_42180.
Step 5: (R)-5,6-Dihydrothymine => (R)-3-Ureidoisobutyrate. (R)-5,6-Dihydrothymine + H2O <=> (R)-3-Ureidoisobutyrate (R03055, EC 3.5.2.2). Catalysed by dihydropyrimidinase: dht.
Step 6: (R)-3-Ureidoisobutyrate => (R)-3-Amino-2-methylpropanoate. (R)-3-Ureidoisobutyrate + H2O <=> (R)-3-Amino-2-methylpropanoate + CO2 + Ammonia (R04666, EC 3.5.1.6). Catalysed by beta-ureidopropionase / N-carbamoyl-L-amino-acid hydrolase: MRY16398_42200, MRY16398_28700, MRY16398_37990.

Further reactions
- 3-Aminopropanal => beta-Alanine. 3-Aminopropanal + NAD+ + H2O <=> beta-Alanine + NADH + H+ (R00904, EC 1.2.1.3). Catalysed by aldehyde dehydrogenase (NAD+): MRY16398_27620.
- Pantetheine 4'-phosphate <=> Dephospho-CoA. Dephospho-CoA + H2O <=> Pantetheine 4'-phosphate + AMP (R03036, EC 3.6.1.9). Catalysed by nucleoside triphosphate diphosphatase: mazG (MRY16398_10280).
- CoA + Apo-[acyl-carrier protein] => Acyl-carrier protein + Adenosine 3',5'-bisphosphate. CoA + Apo-[acyl-carrier protein] <=> Adenosine 3',5'-bisphosphate + Acyl-carrier protein (R01625, EC 2.7.8.7). Catalysed by holo-[acyl-carrier protein] synthase: acpS (MRY16398_13340).
- Acyl-carrier protein => Pantetheine 4'-phosphate + Apo-[acyl-carrier protein]. Acyl-carrier protein + H2O <=> Pantetheine 4'-phosphate + Apo-[acyl-carrier protein] (R01623, EC 3.1.4.14). Catalysed by acyl carrier protein phosphodiesterase: acpH (MRY16398_44420).
- Pyruvate => (S)-2-Acetolactate. (S)-2-Acetolactate + CO2 <=> 2 Pyruvate (R00226, EC 2.2.1.6). Catalysed by acetolactate synthase I/II/III large subunit: MRY16398_47400, MRY16398_54750, MRY16398_31540, MRY16398_00280; acetolactate synthase I/III small subunit: MRY16398_47390, MRY16398_00290; acetolactate synthase II small subunit: MRY16398_54740.
- (S)-2-Acetolactate => (R)-2,3-Dihydroxy-3-methylbutanoate. (R)-2,3-Dihydroxy-3-methylbutanoate + NADP+ <=> (S)-2-Acetolactate + NADPH + H+ (R04439, EC 1.1.1.86). Catalysed by ketol-acid reductoisomerase: ilvC (MRY16398_54670).
- (R)-2,3-Dihydroxy-3-methylbutanoate => 3-Methyl-2-oxobutanoic acid. (R)-2,3-Dihydroxy-3-methylbutanoate <=> 3-Methyl-2-oxobutanoic acid + H2O (R04441, EC 4.2.1.9). Catalysed by dihydroxy-acid dehydratase: ilvD (MRY16398_54720).
- Pantetheine => Pantetheine 4'-phosphate. ATP + Pantetheine <=> ADP + Pantetheine 4'-phosphate (R02971, EC 2.7.1.33). Catalysed by type I pantothenate kinase: coaA.
- N-((R)-Pantothenoyl)-L-cysteine => (R)-4'-Phosphopantothenoyl-L-cysteine. ATP + N-((R)-Pantothenoyl)-L-cysteine <=> ADP + (R)-4'-Phosphopantothenoyl-L-cysteine (R04391, EC 2.7.1.33). Catalysed by type I pantothenate kinase: coaA.

Name of this pathway: Pantothenate and CoA biosynthesis - Phytobacter sp. MRY16-398
KEGG pathway mety00770
Class: Metabolism > Metabolism of cofactors and vitamins

Modules complete in this genome
- Valine/isoleucine biosynthesis, pyruvate => valine / 2-oxobutanoate => isoleucine (M00019)
- Pyrimidine degradation, uracil => beta-alanine, thymine => 3-aminoisobutanoate (M00046)
- Pantothenate biosynthesis, valine/L-aspartate => pantothenate (M00119)
- Coenzyme A biosynthesis, pantothenate => CoA (M00120)
